Pyruvate metabolism in Pseudogulbenkiania sp. (strain NH8B)
Subsystem of Path2Models BMID000000141975, a genome-scale metabolic model of Pseudogulbenkiania sp. (strain NH8B). It holds 41 reactions and 58 genes.
The model assigns no subsystems; reactions are grouped by the KEGG pathway of their KEGG reaction, so a group may be only a fragment of its pathway. Arrows are two-way because the pipeline did not curate directions.

1. Acetyl-CoA:acetyl-CoA C-acetyltransferase (MNXR341_i), EC 2.3.1.16, 2.3.1.9
   CoA + acetoacetyl-CoA(4-) <-> 2 acetyl-CoA(4-)  (intracellular)
   Genes: NH8B_1485 or NH8B_2008 or NH8B_2779

2. acetyl-CoA:enzyme N6-(dihydrolipoyl)lysine S-acetyltransferase (MNXR15075_i), EC 2.3.1.12
   dihydrolipoylprotein + acetyl-CoA(4-) <-> CoA + [Dihydrolipoyllysine-residue acetyltransferase] S-acetyldihydrolipoyllysine  (intracellular)
   Genes: NH8B_2261 or NH8B_3879 or NH8B_1014 or NH8B_2258 or NH8B_2259 or NH8B_2292 or NH8B_2461 or NH8B_2462 or NH8B_3878 or NH8B_3880

3. R03270 (MNXR59470_i), EC 1.2.4.1
   H(+) + [Dihydrolipoyllysine-residue acetyltransferase] S-acetyldihydrolipoyllysine + Thiamine diphosphate <-> 2-Hydroxyethyl-ThPP + Enzyme N6-(lipoyl)lysine  (intracellular)
   Genes: NH8B_2258 or NH8B_2259 or NH8B_2461 or NH8B_2462 or NH8B_3880 or NH8B_1014 or NH8B_2261 or NH8B_2292 or NH8B_3878 or NH8B_3879

4. pyruvate:thiamin diphosphate acetaldehydetransferase (decarboxylating) (MNXR59103_i), EC 1.2.4.1, 2.2.1.6, 4.1.1.1
   H(+) + H(+) + pyruvate + Thiamine diphosphate <-> CO(2) + 2-Hydroxyethyl-ThPP  (intracellular)
   Genes: NH8B_2258 or NH8B_2259 or NH8B_2461 or NH8B_2462 or NH8B_3880 or NH8B_1850 or NH8B_3852 or NH8B_3853 or NH8B_1014 or NH8B_2261 or NH8B_2292 or NH8B_3878 or NH8B_3879

5. phosphate:oxaloacetate carboxy-lyase (adding phosphate;phosphoenolpyruvate-forming) (MNXR4381_i), EC 4.1.1.31
   H(+) + oxaloacetate + phosphate <-> CO(2) + H2O + phosphoenolpyruvate  (intracellular)
   Genes: NH8B_0094

6. (S)-Malate:NADP+ oxidoreductase(oxaloacetate-decarboxylating) (MNXR3471_i), EC 1.1.1.38, 1.1.1.39, 1.1.1.40, 4.1.1.3
   CO(2) + pyruvate + NADPH <-> NADP(+) + (S)-malate  (intracellular)
   Genes: NH8B_0020 or NH8B_3049

7. (S)-malate hydro-lyase (fumarate-forming) (MNXR2338_i), EC 4.2.1.2
   H2O + fumarate(2-) <-> (S)-malate  (intracellular)
   Genes: NH8B_0894 or NH8B_0895

8. (S)-malate:NAD+ oxidoreductase (MNXR3464_i), EC 1.1.1.299, 1.1.1.37, 1.1.1.38
   H(+) + NADH(2-) + oxaloacetate <-> NAD(+) + (S)-malate  (intracellular)
   Genes: NH8B_1004

9. acetyl-CoA:glyoxylate C-acetyltransferase (thioester-hydrolysing, carboxymethyl-forming) (MNXR3388_i), EC 2.3.3.9, 4.1.3.2
   H2O + acetyl-CoA(4-) + glyoxylate <-> H(+) + CoA + (S)-malate  (intracellular)
   Genes: NH8B_0834

10. (S)-malate:NAD+ oxidoreductase (decarboxylating) (MNXR3470_i), EC 1.1.1.38, 1.1.1.39, 1.1.1.40, 4.1.1.3
   NAD(+) + (S)-malate <-> NADH(2-) + CO(2) + pyruvate  (intracellular)
   Genes: NH8B_0020 or NH8B_3049

11. pyruvate:ferredoxin 2-oxidoreductase (CoA-acetylating) (MNXR56605_i), EC 1.2.7.-, 1.2.7.1
   H(+) + CO(2) + reduced ferredoxin + acetyl-CoA(4-) <-> CoA + oxidized ferredoxin + pyruvate  (intracellular)
   Genes: NH8B_1014 or NH8B_2258 or NH8B_2259 or NH8B_2261 or NH8B_2292 or NH8B_2461 or NH8B_2462 or NH8B_3878 or NH8B_3879 or NH8B_3880

12. ATP:pyruvate 2-O-phosphotransferase (MNXR4545_i), EC 2.7.1.40
   pyruvate + ATP <-> H(+) + ADP + phosphoenolpyruvate  (intracellular)
   Genes: NH8B_0250 or NH8B_1225 or NH8B_3161 or NH8B_0750 or NH8B_2490

13. ATP:pyruvate,water phosphotransferase (MNXR4414_i), EC 2.7.9.2
   H2O + pyruvate + ATP <-> 2 H(+) + AMP + phosphoenolpyruvate + phosphate  (intracellular)
   Genes: NH8B_0750 or NH8B_2490 or NH8B_0250 or NH8B_1225

14. NTP:pyruvate O2-phosphotransferase (MNXR15015_i), EC 2.7.1.40
   pyruvate + ribonucleoside triphosphate <-> ribonucleoside diphosphate + phosphoenolpyruvate  (intracellular)
   Genes: NH8B_0250 or NH8B_1225 or NH8B_0750 or NH8B_2490

15. ATP:oxaloacetate carboxy-lyase (transphosphorylating;phosphoenolpyruvate-forming) (MNXR4383_i), EC 4.1.1.49
   CO(2) + ADP + phosphoenolpyruvate <-> ATP + oxaloacetate  (intracellular)
   Genes: NH8B_0094

16. Pyruvate:carbon-dioxide ligase (ADP-forming) (MNXR4112_i), EC 6.4.1.1
   pyruvate + ATP + bicarbonate <-> H(+) + oxaloacetate + ADP + phosphate  (intracellular)
   Genes: NH8B_2214

17. (S)-Lactate:oxaloacetate oxidoreductase (MNXR6946_i), EC 1.1.99.7
   pyruvate + (S)-malate <-> (S)-lactate + oxaloacetate  (intracellular)
   Genes: NH8B_0701

18. (S)-Lactate:ferricytochrome-c 2-oxidoreductase (MNXR3190_i), EC 1.1.2.3
   2 H(+) + pyruvate + 2 ferrocytochrome c <-> (S)-lactate + 2 ferricytochrome c  (intracellular)
   Genes: NH8B_0701

19. (S)-Lactate:NAD+ oxidoreductase (MNXR3215_i), EC 1.1.1.27
   H(+) + NADH(2-) + pyruvate <-> (S)-lactate + NAD(+)  (intracellular)
   Genes: NH8B_0701

20. Acetaldehyde:NAD+ oxidoreductase (MNXR657_i), EC 1.17.1.4, 1.2.1.18, 1.2.1.19, 1.2.1.21, 1.2.1.22, 1.2.1.24, 1.2.1.28, 1.2.1.3, 1.2.1.31, 1.2.1.32, 1.2.1.36, 1.2.1.39, 1.2.1.41, 1.2.1.46, 1.2.1.47, 1.2.1.48, 1.2.1.5, 1.2.1.69, 1.2.1.8, 1.5.1.12
   H2O + acetaldehyde + NAD(+) <-> 2 H(+) + NADH(2-) + acetate  (intracellular)
   Genes: NH8B_2544 or NH8B_3453

21. ATP:acetate phosphotransferase (MNXR390_i), EC 2.7.2.1, 2.7.2.15
   acetyl phosphate(2-) + ADP <-> acetate + ATP  (intracellular)
   Genes: NH8B_0721 or NH8B_1598

22. Acetyl-CoA hydrolase (MNXR429_i), EC 3.1.2.1
   H2O + acetyl-CoA(4-) <-> H(+) + CoA + acetate  (intracellular)
   Genes: NH8B_3318

23. ATP:acetate adenylyltransferase (MNXR56306_i), EC 6.2.1.1
   H(+) + acetate + ATP <-> diphosphate(3-) + acetyl AMP  (intracellular)
   Genes: NH8B_1762 or NH8B_2199 or NH8B_2257 or NH8B_2997

24. acetyl adenylate:CoA acetyltransferase (MNXR56276_i), EC 6.2.1.1
   H(+) + AMP + acetyl-CoA(4-) <-> CoA + acetyl AMP  (intracellular)
   Genes: NH8B_1762 or NH8B_2199 or NH8B_2257 or NH8B_2997

25. diphosphate:acetate phosphotransferase (MNXR8294_i), EC 2.7.2.12
   acetyl phosphate(2-) + phosphate <-> diphosphate(3-) + acetate  (intracellular)
   Genes: NH8B_0721 or NH8B_1598

26. Acetaldehyde:NADP+ oxidoreductase (MNXR658_i), EC 1.2.1.3, 1.2.1.4, 1.2.1.5
   H2O + NADP(+) + acetaldehyde <-> 2 H(+) + acetate + NADPH  (intracellular)
   Genes: NH8B_2544 or NH8B_3453

27. Acetyl phosphate phosphohydrolase (MNXR461_i), EC 3.6.1.7
   H2O + acetyl phosphate(2-) <-> H(+) + acetate + phosphate  (intracellular)
   Genes: NH8B_1071

28. Acetate:CoA ligase (ADP-forming) (MNXR9724_i), EC 6.2.1.13
   CoA + acetate + ATP <-> acetyl-CoA(4-) + ADP + phosphate  (intracellular)
   Genes: NH8B_1762 or NH8B_2199 or NH8B_2257 or NH8B_2997

29. acetyl-CoA:3-methyl-2-oxobutanoate C-acetyltransferase (thioester-hydrolysing, carboxymethyl-forming) (MNXR3135_i), EC 2.3.3.13, 4.1.3.12
   H2O + acetyl-CoA(4-) + 3-methyl-2-oxobutanoate <-> H(+) + CoA + (2S)-2-isopropylmalate(2-)  (intracellular)
   Genes: NH8B_3848

30. acetyl-CoA:phosphate acetyltransferase (MNXR4502_i), EC 2.3.1.8
   CoA + acetyl phosphate(2-) <-> acetyl-CoA(4-) + phosphate  (intracellular)
   Genes: NH8B_0722 or NH8B_1597 or NH8B_1634

31. Acetyl-CoA:carbon-dioxide ligase (ADP-forming) (MNXR358_i), EC 6.4.1.2
   H(+) + malonyl-CoA(5-) + ADP + phosphate <-> acetyl-CoA(4-) + ATP + bicarbonate  (intracellular)
   Genes: NH8B_1503 or NH8B_2608 or NH8B_3390 or NH8B_3391 or NH8B_3894

32. Acetyl-CoA:formate C-acetyltransferase (MNXR4175_i), EC 1.97.1.4, 2.3.1.54
   CoA + pyruvate <-> acetyl-CoA(4-) + formate  (intracellular)
   Genes: NH8B_1014 or NH8B_2258 or NH8B_2259 or NH8B_2261 or NH8B_2292 or NH8B_2461 or NH8B_2462 or NH8B_3878 or NH8B_3879 or NH8B_3880

33. enzyme N6-(dihydrolipoyl)lysine:NAD+ oxidoreductase (MNXR60456_i), EC 1.8.1.4
   H(+) + NADH(2-) + Enzyme N6-(lipoyl)lysine <-> dihydrolipoylprotein + NAD(+)  (intracellular)
   Genes: NH8B_1014 or NH8B_2292 or NH8B_3878 or NH8B_1012 or NH8B_1013 or NH8B_2258 or NH8B_2259 or NH8B_2261 or NH8B_2461 or NH8B_2462 or NH8B_3879 or NH8B_3880

34. (R)-Lactaldehyde:NAD+ oxidoreductase (MNXR646_i), EC 1.1.1.21, 1.1.1.78, 1.1.1.79
   H(+) + NADH(2-) + methylglyoxal <-> NAD(+) + (R)-lactaldehyde  (intracellular)
   Genes: NH8B_2960

35. GTP:oxaloacetate carboxy-lyase (adding GTP;phosphoenolpyruvate-forming) (MNXR55831_i), EC 4.1.1.32
   H(+) + oxaloacetate + GTP <-> CO(2) + GDP(2-) + phosphoenolpyruvate  (intracellular)
   Genes: NH8B_0094

36. ITP:oxaloacetate carboxy-lyase (adding ITP; phosphoenolpyruvate-forming) (MNXR57656_i), EC 4.1.1.32, 4.1.1.49
   H(+) + CO(2) + phosphoenolpyruvate + IDP <-> ITP(3-) + oxaloacetate  (intracellular)
   Genes: NH8B_0094

37. oxaloacetate carboxy-lyase (pyruvate-forming) (MNXR3932_i), EC 1.1.1.38, 1.1.1.40, 4.1.1.-, 4.1.1.3
   H(+) + oxaloacetate <-> CO(2) + pyruvate  (intracellular)
   Genes: NH8B_2214

38. (S)-malate:NADP+ oxidoreductase (MNXR3468_i), EC 1.1.1.299, 1.1.1.82
   H(+) + oxaloacetate + NADPH <-> NADP(+) + (S)-malate  (intracellular)
   Genes: NH8B_1004

39. (R)-S-Lactoylglutathione methylglyoxal-lyase (isomerizing) (MNXR3231_i), EC 4.4.1.5
   methylglyoxal + glutathione <-> (R)-S-lactoylglutathionate(1-)  (intracellular)
   Genes: NH8B_0853

40. (R)-S-Lactoylglutathione hydrolase (MNXR2772_i), EC 3.1.2.6
   H(+) + (R)-lactate + glutathione <-> (R)-S-lactoylglutathionate(1-) + H2O  (intracellular)
   Genes: NH8B_1077

41. Succinate:ubiquinone oxidoreductase (MNXR35686_i), EC 1.3.5.1
   succinate(2-) + Ubiquinone <-> Ubiquinol + fumarate(2-)  (intracellular)
   Genes: NH8B_1006 or NH8B_1007 or NH8B_1008 or NH8B_1009